A KEGG organism pathway
Organism: Actinomadura parvosata subsp. kistnae (Prokaryotes > Bacteria > Actinomycetota > Nonomuraea)
Derived from the reference map by orthology, which does not show that the pathway is active here.
Only part of this genome's gene assignments is listed here.

Reactions
- Benzoylacetyl-CoA => Acetyl-CoA + Benzoyl-CoA. Benzoylacetyl-CoA + CoA <=> Benzoyl-CoA + Acetyl-CoA (R05506, EC 2.3.1.16). Catalysed by acetyl-CoA acyltransferase: BKM31_01050.

This pathway is Ethylbenzene degradation - Actinomadura parvosata subsp. kistnae.
KEGG pathway noa00642
Class: Metabolism > Xenobiotics biodegradation and metabolism
